Xanthomonas campestris pv. raphani bglFP 6810

Carbohydrate-active enzymes of this genome, by CAZy family (locus or protein name [GenBank protein]).
Taxonomy ID: 359385
Lineage: cellular organisms; Bacteria; Pseudomonadati; Pseudomonadota; Gammaproteobacteria; Lysobacterales; Lysobacteraceae; Xanthomonas; Xanthomonas campestris
Glycoside Hydrolases (GH) in 94 proteins; GlycosylTransferases (GT) in 56 proteins; Polysaccharide Lyases (PL) in 7 proteins; Carbohydrate Esterases (CE) in 8 proteins; Carbohydrate-Binding Modules (CBM) in 15 proteins

GH1
  ABFU55_18340 [XKZ68700.1]
GH2
  ABFU55_20560 (GalB) [XKZ69090.1]
  ABFU55_06015 [XKZ70277.1]
  ABFU55_04910 [XKZ70079.1]
  ABFU55_14235 (GalA) [XKZ67969.1]
GH3
  ABFU55_20500 [XKZ69080.1]
  ABFU55_14100 (NagZ) [XKZ67943.1]
  ABFU55_11840 [XKZ67535.1]
  ABFU55_06010 [XKZ70276.1]
  ABFU55_18980 [XKZ68817.1]
  ABFU55_13465 [XKZ71190.1]
  ABFU55_15165 [XKZ68130.1]
GH5
  ABFU55_11825 [XKZ67532.1]
  ABFU55_00135 [XKZ69214.1]
  ABFU55_00140 [XKZ69215.1]
  ABFU55_00145 [XKZ69216.1]
GH5+CBM2
  ABFU55_03240 [XKZ69772.1]
GH5+CBM63
  ABFU55_03170 [XKZ69764.1]
GH6
  ABFU55_04920 [XKZ70081.1]
GH8
  ABFU55_17245 (BcsZ) [XKZ68498.1]
GH9
  ABFU55_08655 [XKZ70743.1]
GH10
  ABFU55_20555 [XKZ69089.1]
  ABFU55_20570 [XKZ71265.1]
GH12
  ABFU55_03915 [XKZ69897.1]
  ABFU55_03920 [XKZ69898.1]
GH13
  ABFU55_02125 (TreY) [XKZ69579.1]
  ABFU55_04010 [XKZ71088.1]
  ABFU55_00770 (TreS) [XKZ69330.1]
  ABFU55_08185 [XKZ70658.1]
  ABFU55_16900 [XKZ71221.1]
  ABFU55_08215 [XKZ70663.1]
  ABFU55_00765 [XKZ69329.1]
GH15
  ABFU55_05360 [XKZ70158.1]
  ABFU55_19915 [XKZ68979.1]
  ABFU55_15220 [XKZ68140.1]
GH16
  ABFU55_14615 [XKZ68035.1]
GH18
  ABFU55_06025 [XKZ70279.1]
GH20
  ABFU55_06020 [XKZ70278.1]
GH23
  ABFU55_08995 [XKZ70804.1]
  ABFU55_03780 [XKZ69873.1]
GH23+CBM50
  ABFU55_15685 [XKZ68221.1]
  ABFU55_07690 [XKZ70574.1]
GH28
  ABFU55_09290 [XKZ70856.1]
  ABFU55_03520 [XKZ69825.1]
GH29
  ABFU55_14265 [XKZ67974.1]
  ABFU55_06030 [XKZ70280.1]
GH30
  ABFU55_15225 [XKZ68141.1]
  ABFU55_16325 [XKZ68330.1]
GH31
  ABFU55_11935 [XKZ67551.1]
GH33
  ABFU55_05980 [XKZ70271.1]
GH35
  ABFU55_11940 (GalD) [XKZ71176.1]
  ABFU55_08565 [XKZ70726.1]
  ABFU55_05995 (GalC) [XKZ70274.1]
GH37
  ABFU55_03195 (TreA) [XKZ69767.1]
GH39
  ABFU55_19815 [XKZ68962.1]
GH43
  ABFU55_20590 [XKZ69094.1]
GH43+CBM91
  ABFU55_00845 [XKZ69343.1]
  ABFU55_20495 [XKZ71263.1]
  ABFU55_14670 [XKZ71202.1]
GH51
  ABFU55_14600 [XKZ68032.1]
GH53
  ABFU55_02920 [XKZ69720.1]
  ABFU55_14230 [XKZ67968.1]
GH67
  ABFU55_20480 [XKZ69077.1]
GH73
  ABFU55_10985 (FlgJ) [XKZ67379.1]
GH74
  ABFU55_11950 [XKZ67553.1]
GH77
  ABFU55_02120 [XKZ69578.1]
GH84
  ABFU55_10570 [XKZ67307.1]
GH92
  ABFU55_06000 [XKZ70275.1]
  ABFU55_21080 [XKZ69173.1]
  ABFU55_04110 [XKZ69934.1]
  ABFU55_15205 [XKZ68138.1]
GH94
  ABFU55_20355 [XKZ71261.1]
GH95
  ABFU55_11930 [XKZ67550.1]
GH97
  ABFU55_04905 [XKZ70078.1]
  ABFU55_08200 [XKZ70660.1]
GH103
  ABFU55_20765 [XKZ69121.1]
  ABFU55_03525 (MltB) [XKZ69826.1]
GH113
  ABFU55_17280 [XKZ68504.1]
GH125
  ABFU55_06005 [XKZ71106.1]
GH144
  ABFU55_09605 [XKZ70912.1]
GH146
  ABFU55_08610 [XKZ70734.1]
GH158
  ABFU55_16940 [XKZ68444.1]
GH186
  ABFU55_20695 [XKZ69114.1]
GHnc
  ABFU55_02320 [XKZ69613.1]
  ABFU55_08085 [XKZ71133.1]
  ABFU55_14310 [XKZ71198.1]
  ABFU55_17805 [XKZ68602.1]
GT1
  ABFU55_08365 [XKZ70689.1]
  ABFU55_19250 [XKZ68863.1]
GT2
  ABFU55_17615 [XKZ68566.1]
  ABFU55_17300 [XKZ68507.1]
  ABFU55_06165 [XKZ70306.1]
  ABFU55_19190 [XKZ68852.1]
  ABFU55_17255 (BcsA) [XKZ68500.1]
  ABFU55_18630 [XKZ68750.1]
  ABFU55_19945 [XKZ68984.1]
  ABFU55_15550 [XKZ68197.1]
  ABFU55_17290 [XKZ68505.1]
  ABFU55_03270 (MdoH) [XKZ69778.1]
  ABFU55_12345 [XKZ67624.1]
  ABFU55_08355 [XKZ70687.1]
  ABFU55_18190 [XKZ68671.1]
  ABFU55_05250 [XKZ70137.1]
GT2+GT2
  ABFU55_11100 [XKZ67402.1]
GT2+GTnc
  ABFU55_05870 [XKZ70252.1]
GT4
  ABFU55_18330 [XKZ68698.1]
  ABFU55_12315 [XKZ71179.1]
  ABFU55_15805 [XKZ68235.1]
  ABFU55_04120 [XKZ69936.1]
  ABFU55_08300 [XKZ70677.1]
  ABFU55_12310 [XKZ67618.1]
  ABFU55_17655 [XKZ68573.1]
  ABFU55_17675 [XKZ68576.1]
GT5
  ABFU55_02105 (GlgA) [XKZ69576.1]
GT9
  ABFU55_15645 [XKZ68214.1]
GT19
  ABFU55_13685 (LpxB) [XKZ67867.1]
GT20
  ABFU55_05595 (GgpS) [XKZ70203.1]
  ABFU55_05355 (OtsA) [XKZ70157.1]
GT25
  ABFU55_01110 [XKZ69394.1]
GT26
  ABFU55_08325 [XKZ70682.1]
GT28
  ABFU55_17020 (MurG) [XKZ71223.1]
GT30
  ABFU55_04135 (WaaA) [XKZ69939.1]
GT32
  ABFU55_08680 [XKZ70747.1]
  ABFU55_00745 [XKZ69326.1]
GT41
  ABFU55_16280 [XKZ68321.1]
GT51
  ABFU55_04580 [XKZ70016.1]
  ABFU55_06160 (MtgA) [XKZ70305.1]
  ABFU55_05875 (MrcB) [XKZ70253.1]
  ABFU55_15390 (PbpC) [XKZ71209.1]
GT70
  ABFU55_08315 [XKZ70680.1]
GT84+GH189+GH94
  ABFU55_10385 [XKZ71047.1]
GT94
  ABFU55_08305 [XKZ70678.1]
GT119
  ABFU55_17025 (FtsW) [XKZ68459.1]
  ABFU55_03485 (RodA) [XKZ69819.1]
GT121
  ABFU55_04125 [XKZ69937.1]
  ABFU55_18635 [XKZ68751.1]
GTnc
  ABFU55_05245 [XKZ70136.1]
  ABFU55_17325 [XKZ68512.1]
  ABFU55_17650 [XKZ71228.1]
  ABFU55_03850 [XKZ69886.1]
  ABFU55_12510 [XKZ67653.1]
  ABFU55_03085 [XKZ69750.1]
PL1
  ABFU55_17475 [XKZ68540.1]
  ABFU55_17470 [XKZ68539.1]
  ABFU55_06420 [XKZ70350.1]
  ABFU55_17465 (fragment) [XKZ68538.1]
PL3
  ABFU55_14420 [XKZ68000.1]
PL4
  ABFU55_03925 [XKZ69899.1]
PL10
  ABFU55_00660 (PelA) [XKZ69311.1]
CE4
  ABFU55_01540 (PuuE) [XKZ69475.1]
CE8
  ABFU55_00655 [XKZ69310.1]
CE9
  ABFU55_03760 (NagA) [XKZ69869.1]
CE11
  ABFU55_16990 (LpxC) [XKZ68453.1]
CE12
  ABFU55_00810 [XKZ69336.1]
  ABFU55_00870 [XKZ69348.1]
CE20
  ABFU55_20485 [XKZ69078.1]
  ABFU55_11945 [XKZ67552.1]
CBM48+GH13
  ABFU55_02110 [XKZ71066.1]
  ABFU55_00775 (GlgB) [XKZ69331.1]
  ABFU55_05190 (GlgX) [XKZ70127.1]
  ABFU55_02135 (GlgX) [XKZ69581.1]
  ABFU55_02115 (TreZ) [XKZ69577.1]
CBM50
  ABFU55_12160 [XKZ67590.1]
  ABFU55_18840 [XKZ68791.1]
  ABFU55_18660 [XKZ68756.1]